UDP-N-acetyl-alpha-D-glucosamine biosynthesis in Albidovulum denitrificans

Class: Nucleotide-sugar biosynthesis. Proteins placed by automatic annotation (unreviewed entries).

Sub-pathway: UDP-N-acetyl-alpha-D-glucosamine from N-acetyl-alpha-D-glucosamine 1-phosphate
Step 1 of 1: UDP-N-acetylglucosamine diphosphorylase (EC 2.7.7.23); glucosamine-1-phosphate N-acetyltransferase (EC 2.3.1.157). Genes: glmU (LX70_01387, A0A2S8S9S2)
  N-acetyl-alpha-D-glucosamine 1-phosphate + UTP + H(+) = UDP-N-acetyl-alpha-D-glucosamine + diphosphate [RHEA:13509]
  alpha-D-glucosamine 1-phosphate + acetyl-CoA = N-acetyl-alpha-D-glucosamine 1-phosphate + CoA + H(+) [RHEA:13725]
